One subsystem of EMBL GEMs Rhodococcus kyotonensis KB10, a genome-scale metabolic model of Rhodococcus kyotonensis KB10: 32 reactions and 22 genes.
The model file names no subsystems; reactions are grouped by the subsystem or pathway that their identifiers have in BiGG, VMH, KEGG or MetaCyc, so a group may be only a fragment of its pathway.

reaction | equation | compartment | EC | gene rule | PMID
Arsenate reductase | Arsenate + 2 Reduced glutathione → Arsenite + Oxidized glutathione + H2O | cytosol | 1.20.4.1 | WP_068423933.1 | -
Enterochelin Esterase | Enterochelin + 3 H2O → 3 2,3-dihydroxybenzoylserine + 3 H+ | cytosol | 3.1.1 | WP_084423608.1 | -
Glycosyl transferase | Enterochelin + UDPglucose → H+ + UDP + Enterobactin monoglycosylated | cytosol | - | WP_068431062.1 | -
Glycosyl transferase | UDPglucose + Enterobactin monoglycosylated → H+ + UDP + Salmochelin-S4 | cytosol | - | WP_068431062.1 | -
FMNH2-dependent monooxygenase | Reduced FMN + Isethionic acid + O2 → FMN + Glycolaldehyde + H+ + H2O + Sulfite | cytosol | 1.14.14.5 | WP_068421986.1 or WP_068427562.1 | -
FMNH2-dependent monooxygenase (methanesulfonate) | Reduced FMN + Methanesulfonate + O2 → Formaldehyde + FMN + H+ + H2O + Sulfite | cytosol | 1.14.14.5 | WP_068421986.1 or WP_068427562.1 | -
FMNH2-dependent monooxygenase (ethanesulfonate) | Ethanesulfonate + Reduced FMN + O2 → Acetaldehyde + FMN + H+ + H2O + Sulfite | cytosol | - | WP_068421986.1 or WP_068427562.1 | -
FMNH2-dependent monooxygenase (butanesulfonate) | Butanesulfonate + Reduced FMN + O2 → Butanal + FMN + H+ + H2O + Sulfite | cytosol | 1.14.14.5 | WP_068421986.1 or WP_068427562.1 | -
FMNH2-dependent monooxygenase (sulfoacetate) | Reduced FMN + O2 + Sulfoacetate → FMN + Glyoxylate + H+ + H2O + Sulfite | cytosol | - | WP_068421986.1 or WP_068427562.1 | -
Iron (II) transport via ABC system (periplasm) | ATP [cytosol] + H2O [cytosol] + Fe2+ [periplasm] → ADP [cytosol] + Fe2+ [cytosol] + H+ [cytosol] + Phosphate [cytosol] | several | - | WP_068423849.1 or WP_068429244.1 | -
Iron (II) transport in via proton symport (periplasm) | Fe2+ [periplasm] + H+ [periplasm] → Fe2+ [cytosol] + H+ [cytosol] | several | - | WP_068422584.1 | -
Fe-enterobactin transport via ABC system (periplasm) | ATP [cytosol] + H2O [cytosol] + Fe-enterobactin [periplasm] → ADP [cytosol] + Fe-enterobactin [cytosol] + H+ [cytosol] + Phosphate [cytosol] | several | 3.6.3.34 | WP_068431172.1 and WP_084423617.1 and WP_084424012.1 and WP_084424014.1 | -
Enterochelin Esterase (Fe containing) | Fe-enterobactin + 3 H2O → 3 2,3-dihydroxybenzoylserine + Fe3+ + 3 H+ | cytosol | - | WP_084423608.1 | -
Enterochelin transport (secretion periplasm) | Enterochelin [periplasm] + H+ [periplasm] → H+ [cytosol] + Enterochelin [extracellular space] | several | - | - | -
Ferroxidase | 4 Fe2+ + 4 H+ + O2 → 4 Fe3+ + 2 H2O | periplasm | 1.16.3.1 | WP_068426673.1 | -
Magnesium (Mg+2) ABC transporter (ubtake, periplasm) | ATP [cytosol] + H2O [cytosol] + Magnesium [periplasm] → ADP [cytosol] + H+ [cytosol] + Magnesium [cytosol] + Phosphate [cytosol] | several | 3.6.3.2 | WP_068429174.1 | -
Sodium proton antiporter (H:NA is 2) (periplasm) | Sodium [cytosol] + 2 H+ [periplasm] → 2 H+ [cytosol] + Sodium [periplasm] | several | - | WP_068425727.1 | -
Sodium transport out via proton antiport (cytoplasm to periplasm) | Sodium [cytosol] + H+ [periplasm] → H+ [cytosol] + Sodium [periplasm] | several | - | WP_068429754.1 or WP_068430790.1 | -
Ammonia reversible transport (periplasm) | Ammonium [periplasm] ⇌ Ammonium [cytosol] | several | - | none (spontaneous) | -
Nickle (Ni+2) ABC transporter (periplasm) | ATP [cytosol] + H2O [cytosol] + Nickel [cytosol] → ADP [cytosol] + H+ [cytosol] + Phosphate [cytosol] + Nickel [periplasm] | several | 3.6.3.24 | WP_068422569.1 | -
O2 transport via diffusion (periplasm) | O2 [periplasm] ⇌ O2 [cytosol] | several | - | none (spontaneous) | -
Salmochelin S4 transport secretion periplasm | H+ [periplasm] + Salmochelin-S4 [periplasm] → H+ [cytosol] + Salmochelin-S4 [extracellular space] | several | - | - | -
Cadmium (Cd+2) ABC transporter (periplasm) | ATP [cytosol] + Cadmium [cytosol] + H2O [cytosol] → ADP [cytosol] + H+ [cytosol] + Phosphate [cytosol] + Cadmium [periplasm] | several | 3.6.3.46 | WP_068422569.1 | -
Cadmium (+2) transport in via permease (no H+) | Cadmium [periplasm] → Cadmium [cytosol] | several | - | - | -
Cobalt (Co+2) ABC transporter (periplasm) | ATP [cytosol] + Co2+ [cytosol] + H2O [cytosol] → ADP [cytosol] + H+ [cytosol] + Phosphate [cytosol] + Co2+ [periplasm] | several | - | WP_068422569.1 or WP_068431626.1 | -
Cobalt transport in via permease (no H+) | Co2+ [periplasm] → Co2+ [cytosol] | several | - | - | -
Copper (Cu+2) ABC transporter (periplasm) | ATP [cytosol] + Cu2+ [cytosol] + H2O [cytosol] → ADP [cytosol] + H+ [cytosol] + Phosphate [cytosol] + Cu2+ [periplasm] | several | 3.6.3.4 | WP_068422569.1 | -
Copper transport in via permease (no H+) | Cu2+ [periplasm] → Cu2+ [cytosol] | several | - | - | -
Potassium transport in via proton symport (periplasm) | H+ [periplasm] + Potassium [periplasm] → H+ [cytosol] + Potassium [cytosol] | several | - | WP_068421423.1 or WP_084423739.1 | -
Potassium transport out via proton antiport (periplasm) | Potassium [cytosol] + H+ [periplasm] → H+ [cytosol] + Potassium [periplasm] | several | - | WP_068423551.1 or WP_068429754.1 or WP_068430790.1 | -
Zinc (Zn+2) ABC transporter, efflux (periplasm) | ATP [cytosol] + H2O [cytosol] + Zinc [cytosol] → ADP [cytosol] + H+ [cytosol] + Phosphate [cytosol] + Zinc [periplasm] | several | 3.6.3.5 | WP_068422569.1 | -
Zinc transport in via permease (no H+) | Zinc [periplasm] → Zinc [cytosol] | several | - | - | -

Subsystem: Inorganic Ion Transport and Metabolism